Pathway: Novobiocin biosynthesis - Achromobacter ruhlandii SCCH3:ACH 33-1365
KEGG pathway aruh00401
Organism: Achromobacter ruhlandii SCCH3:ACH 33-1365
Genes are placed on KEGG's reference pathway by orthology. The organism may not use every step.
Only part of this genome's gene assignments is listed here.
Class: Metabolism > Biosynthesis of other secondary metabolites

Reactions
  L-Tyrosine <=> 3-(4-Hydroxyphenyl)pyruvate. L-Tyrosine + 2-Oxoglutarate <=> 3-(4-Hydroxyphenyl)pyruvate + L-Glutamate (R00734, EC 2.6.1.9). Catalysed by histidinol-phosphate aminotransferase: hisC1 (AruCF_0189), hisC2 (AruCF_0954), AruCF_3700.
